Organism: Phytophthora megakarya. Proteins placed by automatic annotation (unreviewed entries).

Other members. Genes: PHMEG_0003369 (A0A225WYA5), PHMEG_000830 (A0A225X488)

Pathway: L-alanine degradation via transaminase pathway (amino-acid degradation) in Phytophthora megakarya.
